Plastid glycolysis

Organism: Oryza glaberrima
Source: Plant Reactome R-OGL-1119424; GO: glycolytic process (GO:0006096)

Inferred computationally, by protein orthology, from the curated rice pathway; names of forms and residue numbers follow that pathway's proteins.

Parent pathway: Carbohydrate metabolism

Steps, following the curated links (steps without a link are placed after those that make their inputs):

Reaction 1: dihydroxyacetone phosphate <=> D-glyceraldehyde 3-phosphate [plastid]
Equation: DHAP -> GA3P
Takes place in: plastid stroma
Catalyst: LOC127784397, triose-phosphate isomerase activity (EC 5.3.1.1)
Where:
  DHAP = glycerone phosphate(2-)
  GA3P = D-glyceraldehyde 3-phosphate(2-)
Leads to: step 2

Reaction 2: D-glyceraldehyde 3-phosphate + NADP+ + orthophosphate <=> 1,3-bisphospho-D-glycerate + NADPH + H+ [plastid]
Equation: GA3P + NADP+ + Pi -> 1,3-Bisphospho-D-glycerate + NADPH + H+
Takes place in: plastid stroma
Catalyst: GAPDH complex, glyceraldehyde-3-phosphate dehydrogenase (NADP+) (phosphorylating) activity (EC 1.2.1.13)
Where:
  1,3-Bisphospho-D-glycerate = 3-phosphonato-D-glyceroyl phosphate(4-)
  GAPDH complex = complex of 2 ORGLA04G0118700, 2 ORGLA03G0021100

Reaction 3: alpha-D-glucose + ATP => alpha-D-glucose 6-phosphate + ADP [plastid]
Equation: Glc + ATP -> Glc6P + ADP
Takes place in: plastid stroma
Catalyst: LOC127778474, hexokinase activity (EC 2.7.1.1)
Where:
  Glc = alpha-D-glucose
  Glc6P = alpha-D-glucose 6-phosphate(2-)

Members (4): LOC127778474, LOC127784397, ORGLA03G0021100, ORGLA04G0118700